AMP biosynthesis via de novo pathway in Flavobacterium fryxellicola

Class: Purine metabolism. Proteins placed by automatic annotation (unreviewed entries).

Sub-pathway: AMP from IMP
Step 1 of 2: adenylosuccinate synthase (EC 6.3.4.4). Genes: purA (FBFR_14550, A0A167UMY7)
  IMP + L-aspartate + GTP = N(6)-(1,2-dicarboxyethyl)-AMP + GDP + phosphate + 2 H(+) [RHEA:15753]
Step 2 of 2: adenylosuccinate lyase (EC 4.3.2.2). Genes: FBFR_05515 (A0A167Y1A0)
  (2S)-2-[5-amino-1-(5-phospho-beta-D-ribosyl)imidazole-4-carboxamido]succinate = 5-amino-1-(5-phospho-beta-D-ribosyl)imidazole-4-carboxamide + fumarate [RHEA:23920]
  N(6)-(1,2-dicarboxyethyl)-AMP = fumarate + AMP [RHEA:16853]
